Pentose phosphate pathway - Metallosphaera javensis
KEGG pathway mjn00030
Organism: Metallosphaera javensis (Prokaryotes > Archaea > Thermoproteota > Metallosphaera)
Derived from the reference map by orthology, which does not show that the pathway is active here.
Class: Metabolism > Carbohydrate metabolism

The pentose phosphate pathway is a process of glucose turnover that produces NADPH as reducing equivalents and pentoses as essential parts of nucleotides. There are two different phases in the pathway. One is irreversible oxidative phase in which glucose-6P is converted to ribulose-5P by oxidative decarboxylation, and NADPH is generated. The other is reversible non-oxidative phase in which phosphorylated sugars are interconverted to generate xylulose-5P, ribulose-5P, and ribose-5P. Phosphoribosyl pyrophosphate (PRPP) formed from ribose-5P is an activated compound used in the biosynthesis of histidine and purine/pyrimidine nucleotides. This pathway map also shows the Entner-Doudoroff pathway where 6-P-gluconate is dehydrated and then cleaved into pyruvate and glyceraldehyde-3P.

## Semi-phosphorylative Entner-Doudoroff pathway, gluconate/galactonate => glycerate-3P (module M00633, complete in this genome)
Step 1: D-Gluconic acid => 2-Dehydro-3-deoxy-D-gluconate. D-Gluconic acid <=> 2-Dehydro-3-deoxy-D-gluconate + H2O (R01538, EC 4.2.1.140). Catalysed by gluconate/galactonate dehydratase: MjAS7_2371.
Step 2: 2-Dehydro-3-deoxy-D-gluconate => 2-Dehydro-3-deoxy-6-phospho-D-gluconate. ATP + 2-Dehydro-3-deoxy-D-gluconate <=> ADP + 2-Dehydro-3-deoxy-6-phospho-D-gluconate (R01541, EC 2.7.1.178). Catalysed by 2-dehydro-3-deoxyglucono/galactono-kinase: MjAS7_2364.
Step 3: 2-Dehydro-3-deoxy-6-phospho-D-gluconate <=> D-Glyceraldehyde 3-phosphate + Pyruvate (R05605, EC 4.1.2.55). Catalysed by 2-dehydro-3-deoxy-phosphogluconate/2-dehydro-3-deoxy-6-phosphogalactonate aldolase: MjAS7_2363.
Step 4: New starting compound: D-Galactonate => 2-Dehydro-3-deoxy-D-galactonate. D-Galactonate <=> 2-Dehydro-3-deoxy-D-galactonate + H2O (R03033, EC 4.2.1.140). Catalysed by gluconate/galactonate dehydratase: MjAS7_2371.
Step 5: 2-Dehydro-3-deoxy-D-galactonate => 2-Dehydro-3-deoxy-6-phospho-D-galactonate. ATP + 2-Dehydro-3-deoxy-D-galactonate <=> ADP + 2-Dehydro-3-deoxy-6-phospho-D-galactonate (R03387, EC 2.7.1.178). Catalysed by 2-dehydro-3-deoxyglucono/galactono-kinase: MjAS7_2364.
Step 6: 2-Dehydro-3-deoxy-6-phospho-D-galactonate => D-Glyceraldehyde 3-phosphate. 2-Dehydro-3-deoxy-6-phospho-D-galactonate <=> Pyruvate + D-Glyceraldehyde 3-phosphate (R01064, EC 4.1.2.55). Catalysed by 2-dehydro-3-deoxy-phosphogluconate/2-dehydro-3-deoxy-6-phosphogalactonate aldolase: MjAS7_2363.
Step 7: D-Glyceraldehyde 3-phosphate => 3-Phospho-D-glycerate. D-Glyceraldehyde 3-phosphate + NADP+ + H2O <=> 3-Phospho-D-glycerate + NADPH + H+ (R01058, EC 1.2.1.90). Catalysed by glyceraldehyde-3-phosphate dehydrogenase [NAD(P)+]: MjAS7_2365. Alternatively: D-Glyceraldehyde 3-phosphate + NAD+ + H2O <=> 3-Phospho-D-glycerate + NADH + H+ (R10860, EC 1.2.1.90). Catalysed by glyceraldehyde-3-phosphate dehydrogenase [NAD(P)+]: MjAS7_2365.

## Non-phosphorylative Entner-Doudoroff pathway, gluconate/galactonate => glycerate (module M00309, complete in this genome)
Step 1: D-Gluconic acid => 2-Dehydro-3-deoxy-D-gluconate. Reaction R01538 (MjAS7_2371), as in step 1 of module M00633.
Step 2: 2-Dehydro-3-deoxy-D-gluconate <=> D-Glyceraldehyde + Pyruvate (R08570, EC 4.1.2.55). Catalysed by 2-dehydro-3-deoxy-phosphogluconate/2-dehydro-3-deoxy-6-phosphogalactonate aldolase: MjAS7_2363.
Step 3: New starting compound: D-Galactonate => 2-Dehydro-3-deoxy-D-galactonate. Reaction R03033 (MjAS7_2371), as in step 4 of module M00633.
Step 4: 2-Dehydro-3-deoxy-D-galactonate => D-Glyceraldehyde + Pyruvate. 2-Dehydro-3-deoxy-D-galactonate <=> Pyruvate + D-Glyceraldehyde (R10616, EC 4.1.2.55). Catalysed by 2-dehydro-3-deoxy-phosphogluconate/2-dehydro-3-deoxy-6-phosphogalactonate aldolase: MjAS7_2363.
Step 5: D-Glyceraldehyde => D-Glycerate. D-Glyceraldehyde + H2O + Acceptor <=> D-Glycerate + Reduced acceptor (R10324, EC 1.2.99.8). Catalysed by glyceraldehyde dehydrogenase large subunit: MjAS7_0922; glyceraldehyde dehydrogenase medium subunit: MjAS7_0924; glyceraldehyde dehydrogenase small subunit: MjAS7_0923.

## Pentose phosphate pathway, archaea, fructose-6P => ribose-5P (module M00580, complete in this genome)
Step 1: D-Fructose 6-phosphate <=> D-arabino-Hex-3-ulose 6-phosphate. D-arabino-Hex-3-ulose 6-phosphate <=> D-Fructose 6-phosphate (R05339, EC 5.3.1.27). Catalysed by 6-phospho-3-hexuloisomerase: MjAS7_0845.
Step 2: D-arabino-Hex-3-ulose 6-phosphate <=> D-Ribulose 5-phosphate. D-Ribulose 5-phosphate + Formaldehyde <=> D-arabino-Hex-3-ulose 6-phosphate (R05338, EC 4.1.2.43). Catalysed by 3-hexulose-6-phosphate synthase: MjAS7_0813.
Step 3: D-Ribulose 5-phosphate <=> D-Ribose 5-phosphate. D-Ribose 5-phosphate <=> D-Ribulose 5-phosphate (R01056, EC 5.3.1.6). Catalysed by ribose 5-phosphate isomerase A: MjAS7_0576.

## Pentose phosphate pathway, non-oxidative phase, fructose-6P => ribose-5P (module M00007, partly present)
Step 1: D-Fructose 6-phosphate + D-Glyceraldehyde 3-phosphate <=> D-Erythrose 4-phosphate + D-Xylulose 5-phosphate (R01067, EC 2.2.1.1). Catalysed by transketolase: MjAS7_0157, MjAS7_0158.
Step 2: D-Erythrose 4-phosphate + D-Fructose 6-phosphate <=> Sedoheptulose 7-phosphate + D-Glyceraldehyde 3-phosphate. Reaction R08575. No gene is listed for this step.
Step 3: Sedoheptulose 7-phosphate + D-Glyceraldehyde 3-phosphate <=> D-Ribose 5-phosphate + D-Xylulose 5-phosphate (R01641, EC 2.2.1.1). Catalysed by transketolase: MjAS7_0157, MjAS7_0158.
Step 4: D-Xylulose 5-phosphate <=> D-Ribulose 5-phosphate. Reaction R01529. No gene is listed for this step.
Step 5: D-Ribulose 5-phosphate <=> D-Ribose 5-phosphate. Reaction R01056 (MjAS7_0576), as in step 3 of module M00580.

## Further reactions
  D-Fructose 6-phosphate <=> alpha-D-Glucose 6-phosphate. alpha-D-Glucose 6-phosphate <=> D-Fructose 6-phosphate (R13199, EC 5.3.1.9). Catalysed by glucose/mannose-6-phosphate isomerase: MjAS7_0037, MjAS7_0381.
  alpha-D-Glucose 6-phosphate <=> beta-D-Glucose 6-phosphate (R02739, EC 5.3.1.9). Catalysed by glucose/mannose-6-phosphate isomerase: MjAS7_0037, MjAS7_0381.
  D-Fructose 1,6-bisphosphate <=> D-Glyceraldehyde 3-phosphate. D-Fructose 1,6-bisphosphate <=> Glycerone phosphate + D-Glyceraldehyde 3-phosphate (R01068, EC 4.1.2.13). Catalysed by fructose 1,6-bisphosphate aldolase/phosphatase: MjAS7_0553; fructose-bisphosphate aldolase, class I: MjAS7_0847.
  D-Ribose 5-phosphate <=> 5-Phospho-alpha-D-ribose 1-diphosphate. ATP + D-Ribose 5-phosphate <=> AMP + 5-Phospho-alpha-D-ribose 1-diphosphate (R01049, EC 2.7.6.1). Catalysed by ribose-phosphate pyrophosphokinase: MjAS7_2942.
  D-Fructose 1,6-bisphosphate => D-Fructose 6-phosphate. D-Fructose 1,6-bisphosphate + H2O <=> D-Fructose 6-phosphate + Orthophosphate (R00762, EC 3.1.3.11). Catalysed by fructose 1,6-bisphosphate aldolase/phosphatase: MjAS7_0553.
  alpha-D-Glucose 6-phosphate <=> beta-D-Fructose 6-phosphate (R02740, EC 5.3.1.9). Catalysed by glucose/mannose-6-phosphate isomerase: MjAS7_0037, MjAS7_0381.
  D-Glycerate => 2-Phospho-D-glycerate. D-Glycerate + ATP <=> 2-Phospho-D-glycerate + ADP (R08572, EC 2.7.1.165). Catalysed by glycerate 2-kinase: MjAS7_0314.
  D-Ribose <=> D-Ribose 5-phosphate. ATP + D-Ribose <=> ADP + D-Ribose 5-phosphate (R01051, EC 2.7.1.15). Catalysed by ribokinase: MjAS7_0771, MjAS7_1357.
  alpha-D-Ribose 1-phosphate <=> D-Ribose 5-phosphate (R01057, EC 5.4.2.2). Catalysed by phosphomannomutase / phosphoglucomutase: MjAS7_0809.
  Deoxyribose <=> 2-Deoxy-D-ribose 5-phosphate. 2-Deoxy-D-ribose 5-phosphate + ADP <=> Deoxyribose + ATP (R02750, EC 2.7.1.15). Catalysed by ribokinase: MjAS7_0771, MjAS7_1357.
  D-Glucose => D-Glucono-1,5-lactone. D-Glucose + NADP+ <=> D-Glucono-1,5-lactone + NADPH + H+ (R07147, EC 1.1.1.359). Catalysed by aldose 1-dehydrogenase [NAD(P)+]: MjAS7_2196, MjAS7_2216, MjAS7_2369.

## Modules complete in this genome
  Non-phosphorylative Entner-Doudoroff pathway, gluconate/galactonate => glycerate (M00309)
  PRPP biosynthesis, ribose-5P => PRPP (M00005)
  Semi-phosphorylative Entner-Doudoroff pathway, gluconate/galactonate => glycerate-3P (M00633)
  Pentose phosphate pathway, archaea, fructose-6P => ribose-5P (M00580)
